One subsystem of Worm-GEM, a genome-scale metabolic model of Caenorhabditis elegans, version 2.1.0: 62 reactions and 11 genes.

reaction | equation | compartment | EC | gene rule | PMID
alpha-L-fucosidase (keratan sulfate I) | H2O + keratan sulfate I → 6-deoxy-L-galactose + keratan sulfate I, degradation product 1 | extracellular | 3.2.1.51 | W03G11.3 | -
alpha-L-fucosidase (keratan sulfate I) | H2O + keratan sulfate I → 6-deoxy-L-galactose + keratan sulfate I, degradation product 1 | lysosome | 3.2.1.51 | W03G11.3 | -
aspartylglucosaminidase (keratan sulfate I, degradation product 1) | H2O + keratan sulfate I, degradation product 1 → [protein]-L-asparagine + keratan sulfate I, degradation product 2 | lysosome | 3.5.1.26 | R04B3.2 | -
endo-beta-N-acetylglucosaminidase (keratan sulfate I, degradation product 2) | H2O + keratan sulfate I, degradation product 2 → keratan sulfate I, degradation product 3 + N-acetylglucosamine | lysosome | 3.2.1.96 | eng-1 | -
N-acetylgalactosamine-6-sulfatase (keratan sulfate I, degradation product 3) | H2O + keratan sulfate I, degradation product 3 → keratan sulfate I, degradation product 4 + N-acetylneuraminate | lysosome | 3.1.6.4, 3.2.1.18, 3.2.1.23, 3.4.16.5 | (ctsa-1.1 or ctsa-1.2) and sul-2 and bgal-1 | -
N-acetylgalactosamine-6-sulfatase (keratan sulfate I, degradation product 4) | H2O + keratan sulfate I, degradation product 4 → H+ + keratan sulfate I, degradation product 5 + sulfate | lysosome | 3.1.6.4, 3.2.1.18, 3.2.1.23, 3.4.16.5 | (ctsa-1.1 or ctsa-1.2) and sul-2 and bgal-1 | -
N-acetylgalactosamine-6-sulfatase (keratan sulfate I, degradation product 5) | 2 H2O + keratan sulfate I, degradation product 5 → 2 galactose + keratan sulfate I, degradation product 6 | lysosome | 3.1.6.4, 3.2.1.18, 3.2.1.23, 3.4.16.5 | (ctsa-1.1 or ctsa-1.2) and sul-2 and bgal-1 | -
beta-N-acetylhexosaminidase (keratan sulfate I, degradation product 6) | 3 H2O + keratan sulfate I, degradation product 6 → H+ + keratan sulfate I, degradation product 8 + 2 N-acetylglucosamine + sulfate | lysosome | 3.2.1.52 | hex-1 or hex-2 or hex-3 | -
N-acetylgalactosamine-6-sulfatase (keratan sulfate I, degradation product 8) | H2O + keratan sulfate I, degradation product 8 → galactose + keratan sulfate I, degradation product 9 | lysosome | 3.1.6.4, 3.2.1.18, 3.2.1.23, 3.4.16.5 | (ctsa-1.1 or ctsa-1.2) and sul-2 and bgal-1 | -
beta-N-acetylhexosaminidase (keratan sulfate I, degradation product 9) | 2 H2O + keratan sulfate I, degradation product 9 → H+ + keratan sulfate I, degradation product 11 + N-acetylglucosamine + sulfate | lysosome | 3.2.1.52 | hex-1 or hex-2 or hex-3 | -
N-acetylgalactosamine-6-sulfatase (keratan sulfate I, degradation product 11) | H2O + keratan sulfate I, degradation product 11 → galactose + keratan sulfate I, degradation product 12 | lysosome | 3.1.6.4, 3.2.1.18, 3.2.1.23, 3.4.16.5 | (ctsa-1.1 or ctsa-1.2) and sul-2 and bgal-1 | -
beta-N-acetylhexosaminidase (keratan sulfate I, degradation product 12) | 2 H2O + keratan sulfate I, degradation product 12 → H+ + keratan sulfate I, degradation product 14 + N-acetylglucosamine + sulfate | lysosome | 3.2.1.52 | hex-1 or hex-2 or hex-3 | -
N-acetylgalactosamine-6-sulfatase (keratan sulfate I, degradation product 14) | H2O + keratan sulfate I, degradation product 14 → galactose + keratan sulfate I, degradation product 15 | lysosome | 3.1.6.4, 3.2.1.18, 3.2.1.23, 3.4.16.5 | (ctsa-1.1 or ctsa-1.2) and sul-2 and bgal-1 | -
beta-N-acetylhexosaminidase (keratan sulfate I, degradation product 15) | 2 H2O + keratan sulfate I, degradation product 15 → H+ + keratan sulfate I, degradation product 17 + N-acetylglucosamine + sulfate | lysosome | 3.2.1.52 | hex-1 or hex-2 or hex-3 | -
N-acetylgalactosamine-6-sulfatase (keratan sulfate I, degradation product 17) | H2O + keratan sulfate I, degradation product 17 → galactose + keratan sulfate I, degradation product 18 | lysosome | 3.1.6.4, 3.2.1.18, 3.2.1.23, 3.4.16.5 | (ctsa-1.1 or ctsa-1.2) and sul-2 and bgal-1 | -
beta-N-acetylhexosaminidase (keratan sulfate I, degradation product 18) | 2 H2O + keratan sulfate I, degradation product 18 → H+ + keratan sulfate I, degradation product 20 + N-acetylglucosamine + sulfate | lysosome | 3.2.1.52 | hex-1 or hex-2 or hex-3 | -
N-acetylgalactosamine-6-sulfatase (keratan sulfate I, degradation product 20) | H2O + keratan sulfate I, degradation product 20 → galactose + keratan sulfate I, degradation product 21 | lysosome | 3.1.6.4, 3.2.1.18, 3.2.1.23, 3.4.16.5 | (ctsa-1.1 or ctsa-1.2) and sul-2 and bgal-1 | -
beta-N-acetylhexosaminidase (keratan sulfate I, degradation product 21) | 2 H2O + keratan sulfate I, degradation product 21 → H+ + keratan sulfate I, degradation product 23 + N-acetylglucosamine + sulfate | lysosome | 3.2.1.52 | hex-1 or hex-2 or hex-3 | -
N-acetylgalactosamine-6-sulfatase (keratan sulfate I, degradation product 23) | H2O + keratan sulfate I, degradation product 23 → galactose + keratan sulfate I, degradation product 24 | lysosome | 3.1.6.4, 3.2.1.18, 3.2.1.23, 3.4.16.5 | (ctsa-1.1 or ctsa-1.2) and sul-2 and bgal-1 | -
beta-N-acetylhexosaminidase (keratan sulfate I, degradation product 24) | 2 H2O + keratan sulfate I, degradation product 24 → H+ + keratan sulfate I, degradation product 26 + N-acetylglucosamine + sulfate | lysosome | 3.2.1.52 | hex-1 or hex-2 or hex-3 | -
N-acetylgalactosamine-6-sulfatase (keratan sulfate I, degradation product 26) | H2O + keratan sulfate I, degradation product 26 → galactose + keratan sulfate I, degradation product 27 | lysosome | 3.1.6.4, 3.2.1.18, 3.2.1.23, 3.4.16.5 | (ctsa-1.1 or ctsa-1.2) and sul-2 and bgal-1 | -
beta-N-acetylhexosaminidase (keratan sulfate I, degradation product 27) | 2 H2O + keratan sulfate I, degradation product 27 → H+ + keratan sulfate I, degradation product 29 + N-acetylglucosamine + sulfate | lysosome | 3.2.1.52 | hex-1 or hex-2 or hex-3 | -
N-acetylgalactosamine-6-sulfatase (keratan sulfate I, degradation product 29) | H2O + keratan sulfate I, degradation product 29 → galactose + keratan sulfate I, degradation product 30 | lysosome | 3.1.6.4, 3.2.1.18, 3.2.1.23, 3.4.16.5 | (ctsa-1.1 or ctsa-1.2) and sul-2 and bgal-1 | -
beta-N-acetylhexosaminidase (keratan sulfate I, degradation product 30) | 2 H2O + keratan sulfate I, degradation product 30 → H+ + keratan sulfate I, degradation product 32 + N-acetylglucosamine + sulfate | lysosome | 3.2.1.52 | hex-1 or hex-2 or hex-3 | -
N-acetylgalactosamine-6-sulfatase (keratan sulfate I, degradation product 32) | H2O + keratan sulfate I, degradation product 32 → galactose + keratan sulfate I, degradation product 33 | lysosome | 3.1.6.4, 3.2.1.18, 3.2.1.23, 3.4.16.5 | (ctsa-1.1 or ctsa-1.2) and sul-2 and bgal-1 | -
beta-N-acetylhexosaminidase (keratan sulfate I, degradation product 33) | 2 H2O + keratan sulfate I, degradation product 33 → H+ + keratan sulfate I, degradation product 35 + N-acetylglucosamine + sulfate | lysosome | 3.2.1.52 | hex-1 or hex-2 or hex-3 | -
N-acetylgalactosamine-6-sulfatase (keratan sulfate I, degradation product 35) | H2O + keratan sulfate I, degradation product 35 → galactose + keratan sulfate I, degradation product 36 | lysosome | 3.1.6.4, 3.2.1.18, 3.2.1.23, 3.4.16.5 | (ctsa-1.1 or ctsa-1.2) and sul-2 and bgal-1 | -
beta-N-acetylhexosaminidase (keratan sulfate I, degradation product 36) | 2 H2O + keratan sulfate I, degradation product 36 → H+ + keratan sulfate I, degradation product 38 + N-acetylglucosamine + sulfate | lysosome | 3.2.1.52 | hex-1 or hex-2 or hex-3 | -
N-acetylgalactosamine-6-sulfatase (keratan sulfate I, degradation product 38) | H2O + keratan sulfate I, degradation product 38 → galactose + keratan sulfate I, degradation product 39 | lysosome | 3.1.6.4, 3.2.1.18, 3.2.1.23, 3.4.16.5 | (ctsa-1.1 or ctsa-1.2) and sul-2 and bgal-1 | -
beta-N-acetylhexosaminidase (keratan sulfate I, degradation product 39) | H2O + keratan sulfate I, degradation product 39 → keratan sulfate I, degradation product 40 + N-acetylglucosamine | lysosome | 3.2.1.52 | hex-1 or hex-2 or hex-3 | -
N-acetylgalactosamine-6-sulfatase (keratan sulfate I, degradation product 40) | H2O + keratan sulfate I, degradation product 40 → galactose + keratan sulfate I, degradation product 41 | lysosome | 3.1.6.4, 3.2.1.18, 3.2.1.23, 3.4.16.5 | (ctsa-1.1 or ctsa-1.2) and sul-2 and bgal-1 | -
beta-N-acetylhexosaminidase (keratan sulfate I, degradation product 41) | H2O + keratan sulfate I, degradation product 41 → (alpha-D-mannosyl)2-beta-D-mannosyl-N-acetylglucosamine + N-acetylglucosamine | lysosome | 3.2.1.52 | hex-1 or hex-2 or hex-3 | -
beta-N-acetylhexosaminidase (keratan sulfate I, degradation product 7) | 2 H2O + keratan sulfate I, degradation product 7 → keratan sulfate I, degradation product 8 + 2 N-acetylglucosamine | lysosome | 3.2.1.52 | hex-1 or hex-2 or hex-3 | -
beta-N-acetylhexosaminidase (keratan sulfate I, degradation product 10) | H2O + keratan sulfate I, degradation product 10 → keratan sulfate I, degradation product 11 + N-acetylglucosamine | lysosome | 3.2.1.52 | hex-1 or hex-2 or hex-3 | -
beta-N-acetylhexosaminidase (keratan sulfate I, degradation product 13) | H2O + keratan sulfate I, degradation product 13 → keratan sulfate I, degradation product 14 + N-acetylglucosamine | lysosome | 3.2.1.52 | hex-1 or hex-2 or hex-3 | -
beta-N-acetylhexosaminidase (keratan sulfate I, degradation product 16) | H2O + keratan sulfate I, degradation product 16 → keratan sulfate I, degradation product 17 + N-acetylglucosamine | lysosome | 3.2.1.52 | hex-1 or hex-2 or hex-3 | -
beta-N-acetylhexosaminidase (keratan sulfate I, degradation product 19) | H2O + keratan sulfate I, degradation product 19 → keratan sulfate I, degradation product 20 + N-acetylglucosamine | lysosome | 3.2.1.52 | hex-1 or hex-2 or hex-3 | -
beta-N-acetylhexosaminidase (keratan sulfate I, degradation product 22) | H2O + keratan sulfate I, degradation product 22 → keratan sulfate I, degradation product 23 + N-acetylglucosamine | lysosome | 3.2.1.52 | hex-1 or hex-2 or hex-3 | -
beta-N-acetylhexosaminidase (keratan sulfate I, degradation product 25) | H2O + keratan sulfate I, degradation product 25 → keratan sulfate I, degradation product 26 + N-acetylglucosamine | lysosome | 3.2.1.52 | hex-1 or hex-2 or hex-3 | -
beta-N-acetylhexosaminidase (keratan sulfate I, degradation product 28) | H2O + keratan sulfate I, degradation product 28 → keratan sulfate I, degradation product 29 + N-acetylglucosamine | lysosome | 3.2.1.52 | hex-1 or hex-2 or hex-3 | -
beta-N-acetylhexosaminidase (keratan sulfate I, degradation product 31) | H2O + keratan sulfate I, degradation product 31 → keratan sulfate I, degradation product 32 + N-acetylglucosamine | lysosome | 3.2.1.52 | hex-1 or hex-2 or hex-3 | -
beta-N-acetylhexosaminidase (keratan sulfate I, degradation product 34) | H2O + keratan sulfate I, degradation product 34 → keratan sulfate I, degradation product 35 + N-acetylglucosamine | lysosome | 3.2.1.52 | hex-1 or hex-2 or hex-3 | -
beta-N-acetylhexosaminidase (keratan sulfate I, degradation product 37) | H2O + keratan sulfate I, degradation product 37 → keratan sulfate I, degradation product 38 + N-acetylglucosamine | lysosome | 3.2.1.52 | hex-1 or hex-2 or hex-3 | -
N-acetylgalactosamine-6-sulfatase (keratan sulfate II (core 2-linked)) | H2O + keratan sulfate II (core 2-linked) → keratan sulfate II (core 2-linked), degradation product 1 + N-acetylneuraminate | lysosome | 3.1.6.4, 3.2.1.18, 3.2.1.23, 3.4.16.5 | (ctsa-1.1 or ctsa-1.2) and sul-2 and bgal-1 | -
N-acetylgalactosamine-6-sulfatase | H2O + keratan sulfate II (core 2-linked), degradation product 1 → H+ + keratan sulfate II (core 2-linked), degradation product 2 + sulfate | lysosome | 3.1.6.4, 3.2.1.18, 3.2.1.23, 3.4.16.5 | (ctsa-1.1 or ctsa-1.2) and sul-2 and bgal-1 | -
N-acetylgalactosamine-6-sulfatase | 2 H2O + keratan sulfate II (core 2-linked), degradation product 2 → 2 galactose + keratan sulfate II (core 2-linked), degradation product 3 | lysosome | 3.1.6.4, 3.2.1.18, 3.2.1.23, 3.4.16.5 | (ctsa-1.1 or ctsa-1.2) and sul-2 and bgal-1 | -
beta-N-acetylhexosaminidase (keratan sulfate II) | 2 H2O + keratan sulfate II (core 2-linked), degradation product 3 → H+ + keratan sulfate II (core 2-linked), degradation product 5 + N-acetylglucosamine + sulfate | lysosome | 3.2.1.52 | hex-1 or hex-2 or hex-3 | -
N-acetylgalactosamine-6-sulfatase | H2O + keratan sulfate II (core 2-linked), degradation product 5 → galactose + keratan sulfate II (core 2-linked), degradation product 6 | lysosome | 3.1.6.4, 3.2.1.18, 3.2.1.23, 3.4.16.5 | (ctsa-1.1 or ctsa-1.2) and sul-2 and bgal-1 | -
beta-N-acetylhexosaminidase (keratan sulfate II) | 2 H2O + keratan sulfate II (core 2-linked), degradation product 6 → H+ + keratan sulfate II (core 2-linked), degradation product 8 + N-acetylglucosamine + sulfate | lysosome | 3.2.1.52 | hex-1 or hex-2 or hex-3 | -
N-acetylgalactosamine-6-sulfatase | H2O + keratan sulfate II (core 2-linked), degradation product 8 → galactose + keratan sulfate II (core 2-linked), degradation product 9 | lysosome | 3.1.6.4, 3.2.1.18, 3.2.1.23, 3.4.16.5 | (ctsa-1.1 or ctsa-1.2) and sul-2 and bgal-1 | -
beta-N-acetylhexosaminidase (keratan sulfate II) | H2O + keratan sulfate II (core 2-linked), degradation product 9 → F1alpha + N-acetylglucosamine | lysosome | 3.2.1.52 | hex-1 or hex-2 or hex-3 | -
N-acetylgalactosamine-6-sulfatase (F1alpha) | F1alpha + H2O → core 6 + galactose | lysosome | 3.1.6.4, 3.2.1.18, 3.2.1.23, 3.4.16.5 | (ctsa-1.1 or ctsa-1.2) and sul-2 and bgal-1 | -
core 6 hydrolysis | core 6 + H2O → N-acetylglucosamine + Tn-antigen | lysosome | - | - | -
N-Acetylgalactosaminidase, Alpha- | H+ + Tn-antigen + UDP → UDP-N-acetyl-D-galactosamine + Protein-Linked Serine Or Threonine Residue (O-Glycosylation Site) | lysosome | 3.2.1.49 | gana-1 | 2174888, 2551294
alpha-N-acetylgalactosaminidase (Tn-antigen) | H+ + Tn-antigen + UDP → [protein]-L-serine + UDP-N-acetyl-D-galactosamine | lysosome | 3.2.1.49 | gana-1 | -
beta-N-acetylhexosaminidase (keratan sulfate II) | H2O + keratan sulfate II (core 2-linked), degradation product 4 → keratan sulfate II (core 2-linked), degradation product 5 + N-acetylglucosamine | lysosome | 3.2.1.52 | hex-1 or hex-2 or hex-3 | -
beta-N-acetylhexosaminidase (keratan sulfate II) | H2O + keratan sulfate II (core 2-linked), degradation product 7 → keratan sulfate II (core 2-linked), degradation product 8 + N-acetylglucosamine | lysosome | 3.2.1.52 | hex-1 or hex-2 or hex-3 | -
N-acetylgalactosamine-6-sulfatase (keratan sulfate II (core 4-linked)) | H2O + keratan sulfate II (core 4-linked) → keratan sulfate II (core 4-linked), degradation product 1 + N-acetylneuraminate | lysosome | 3.1.6.4, 3.2.1.18, 3.2.1.23, 3.4.16.5 | (ctsa-1.1 or ctsa-1.2) and sul-2 and bgal-1 | -
N-acetylgalactosamine-6-sulfatase | H2O + keratan sulfate II (core 4-linked), degradation product 1 → H+ + keratan sulfate II (core 4-linked), degradation product 2 + sulfate | lysosome | 3.1.6.4, 3.2.1.18, 3.2.1.23, 3.4.16.5 | (ctsa-1.1 or ctsa-1.2) and sul-2 and bgal-1 | -
N-acetylgalactosamine-6-sulfatase | 2 H2O + keratan sulfate II (core 4-linked), degradation product 2 → 2 galactose + keratan sulfate II (core 4-linked), degradation product 3 | lysosome | 3.1.6.4, 3.2.1.18, 3.2.1.23, 3.4.16.5 | (ctsa-1.1 or ctsa-1.2) and sul-2 and bgal-1 | -
beta-N-acetylhexosaminidase (keratan sulfate II) | 3 H2O + keratan sulfate II (core 4-linked), degradation product 3 → H+ + keratan sulfate II (core 2-linked), degradation product 5 + 2 N-acetylglucosamine + sulfate | lysosome | 3.2.1.52 | hex-1 or hex-2 or hex-3 | -
beta-N-acetylhexosaminidase (keratan sulfate II) | 2 H2O + keratan sulfate II (core 4-linked), degradation product 4 → keratan sulfate II (core 2-linked), degradation product 5 + 2 N-acetylglucosamine | lysosome | 3.2.1.52 | hex-1 or hex-2 or hex-3 | -

Genes: gana-1, W03G11.3, R04B3.2, eng-1, ctsa-1.1, ctsa-1.2, sul-2, bgal-1, hex-1, hex-2, hex-3

Subsystem: Keratan sulfate degradation